FMN biosynthesis in Clostridium cadaveris

Class: Cofactor biosynthesis. Proteins placed by automatic annotation (unreviewed entries).

Sub-pathway: FMN from riboflavin (ATP route)
Step 1 of 1: riboflavin kinase (EC 2.7.1.26); FAD synthase (EC 2.7.7.2). Genes: SAMN04487885_101220 (A0A1I2JDJ9)
  riboflavin + ATP = FMN + ADP + H(+) [RHEA:14357]
  FMN + ATP + H(+) = FAD + diphosphate [RHEA:17237]
